EMBL GEMs Bacillus sporothermodurans B4102: Anaplerotic Reactions
Organism: Bacillus sporothermodurans B4102
5 reactions and 8 genes.
The model file names no subsystems; reactions are grouped by the subsystem or pathway that their identifiers have in BiGG, VMH, KEGG or MetaCyc, so a group may be only a fragment of its pathway.

reaction | equation | compartment | EC | gene rule | PMID
Isocitrate lyase | Isocitrate → Glyoxylate + Succinate | cytosol | 4.1.3.1 | aceA [WP_066227719_1] | -
Malate synthase | Acetyl-CoA + Glyoxylate + H2O → CoA + H+ + L-Malate | cytosol | 2.3.3.9 | WP_066227716.1 or B5V89_RS06055 [WP_066228178_1] | -
Malic enzyme (NADP) | L-Malate + NADP+ → CO2 + NADPH + Pyruvate | cytosol | 1.1.1.40 | WP_066226948.1 | -
Inorganic diphosphatase | H2O + Diphosphate → H+ + 2 Phosphate | cytosol | 3.6.1.1 | WP_066226928.1 or WP_066235309.1 or B5V89_RS08130 [WP_084347486_1] | -
Phosphoenolpyruvate carboxykinase | ATP + Oxaloacetate → ADP + CO2 + Phosphoenolpyruvate | cytosol | 4.1.1.49 | WP_066235868.1 | -